L-leucine biosynthesis in Gilliamella apis

Class: Amino-acid biosynthesis. Proteins placed by automatic annotation (unreviewed entries).

Sub-pathway: L-leucine from 3-methyl-2-oxobutanoate
Step 1 of 4: 2-isopropylmalate synthase (EC 2.3.3.13). Genes: leuA (DKK78_02585, A0A2V4DUV6)
  3-methyl-2-oxobutanoate + acetyl-CoA + H2O = (2S)-2-isopropylmalate + CoA + H(+) [RHEA:21524]
Step 2 of 4: 3-isopropylmalate dehydratase (EC 4.2.1.33). Genes: leuC (DKK78_02575, A0A2V4DN34), leuD (DKK78_02570, A0A2V4DS83)
  (2R,3S)-3-isopropylmalate = (2S)-2-isopropylmalate [RHEA:32287]
Step 3 of 4: 3-isopropylmalate dehydrogenase (EC 1.1.1.85). Genes: leuB (DKK78_02580, A0A2V4DN41)
  (2R,3S)-3-isopropylmalate + NAD(+) = 4-methyl-2-oxopentanoate + CO2 + NADH [RHEA:32271]
Step 4 of 4: branched-chain-amino-acid transaminase (EC 2.6.1.42). Genes: ilvE (DKK78_08860, A0A2V4DPE8)
  L-isoleucine + 2-oxoglutarate = (S)-3-methyl-2-oxopentanoate + L-glutamate [RHEA:24801]
  L-valine + 2-oxoglutarate = 3-methyl-2-oxobutanoate + L-glutamate [RHEA:24813]
  L-leucine + 2-oxoglutarate = 4-methyl-2-oxopentanoate + L-glutamate [RHEA:18321]
